One subsystem of EMBL GEMs Leeuwenhoekiella marinoflava DSM 3653, a genome-scale metabolic model of Leeuwenhoekiella marinoflava DSM 3653: 17 reactions and 12 genes.
The model file names no subsystems; reactions are grouped by the subsystem or pathway that their identifiers have in BiGG, VMH, KEGG or MetaCyc, so a group may be only a fragment of its pathway.

- H2O + (S)-3-Hydroxyisobutyryl-CoA → CoA + H+ + 3-Hydroxy-2-methylpropanoate in the cytosol. 3-hydroxyisobutyryl-CoA hydrolase (EC 3.1.2.4), no gene assigned.
- H+ + 2 Pyruvate → (S)-2-Acetolactate + CO2 in the cytosol. Acetolactate synthase (EC 2.2.1.6), no gene assigned.
- (R)-2,3-Dihydroxy-3-methylbutanoate + NADP+ ⇌ (S)-2-Acetolactate + H+ + NADPH in the cytosol. Ketol-acid reductoisomerase (2,3-dihydroxy-3-methylbutanoate) (EC 1.1.1.86), encoded by WP_073096726.1.
- O2 + 2 Isobutyryl-CoA → 2 H2O + 2 2-Methylprop-2-enoyl-CoA in the cytosol. Acyl CoA dehydrogenase  isobutyryl CoA (EC 1.3.99.2), encoded by WP_073099614.1 or WP_073100443.1.
- (R)-2,3-Dihydroxy-3-methylbutanoate → 3-Methyl-2-oxobutanoate + H2O in the cytosol. Dihydroxy-acid dehydratase (2,3-dihydroxy-3-methylbutanoate) (EC 4.2.1.9), encoded by WP_073096717.1.
- 3-Methyl-2-oxobutanoate + Acetyl-CoA + H2O → 3-Carboxy-3-hydroxy-4-methylpentanoate + CoA + H+ in the cytosol. 2-isopropylmalate synthase (EC 2.3.3.13), encoded by WP_073096794.1.
- 2-Isopropylmaleate + H2O ⇌ 3-Carboxy-3-hydroxy-4-methylpentanoate in the cytosol. 2-isopropylmalate hydratase (EC 4.2.1.33), encoded by WP_073096791.1 or (WP_073096788.1 and WP_073096791.1).
- 2-Oxoglutarate + L-Valine ⇌ 3-Methyl-2-oxobutanoate + L-Glutamate in the cytosol. Valine transaminase (EC 2.6.1.6), encoded by WP_073099466.1 or WP_073099886.1.
- 2-Oxoglutarate + L-Isoleucine ⇌ (S)-3-Methyl-2-oxopentanoate + L-Glutamate in the cytosol. Isoleucine transaminase (EC 2.6.1.42), encoded by WP_073099466.1 or WP_073099886.1.
- 2-Oxoglutarate + L-Leucine ⇌ 4-Methyl-2-oxopentanoate + L-Glutamate in the cytosol. Leucine transaminase (EC 2.6.1.67), encoded by WP_073099466.1 or WP_073099886.1.
- 3-Carboxy-2-hydroxy-4-methylpentanoate + NAD+ → 3-Carboxy-4-methyl-2-oxopentanoate + H+ + NADH in the cytosol. 3-isopropylmalate dehydrogenase (EC 1.1.1.85), encoded by WP_073096785.1.
- 3-Carboxy-4-methyl-2-oxopentanoate + H+ → 4-Methyl-2-oxopentanoate + CO2 in the cytosol. 2-Oxo-4-methyl-3-carboxypentanoate decarboxylation (EC 1.1.1.85), encoded by WP_073096785.1 (can also be spontaneous).
- 3-Carboxy-2-hydroxy-4-methylpentanoate ⇌ 2-Isopropylmaleate + H2O in the cytosol. 3-isopropylmalate dehydratase (EC 4.2.1.33), encoded by WP_073096791.1 or (WP_073096788.1 and WP_073096791.1).
- L-Threonine → 2-Oxobutanoate + Ammonium in the cytosol. L-threonine deaminase (EC 4.3.1.19), encoded by WP_073096729.1 or WP_073096818.1.
- 2-Oxobutanoate + H+ + Pyruvate → (S)-2-Aceto-2-hydroxybutanoate + CO2 in the cytosol. 2-aceto-2-hydroxybutanoate synthase (EC 2.2.1.6), no gene assigned.
- (S)-2-Aceto-2-hydroxybutanoate + H+ + NADPH ⇌ (R)-2,3-Dihydroxy-3-methylpentanoate + NADP+ in the cytosol. Ketol-acid reductoisomerase (2-Acetolactate) (EC 1.1.1.86), encoded by WP_073096726.1.
- (R)-2,3-Dihydroxy-3-methylpentanoate → (S)-3-Methyl-2-oxopentanoate + H2O in the cytosol. Dihydroxy-acid dehydratase (2,3-dihydroxy-3-methylpentanoate) (EC 4.2.1.9), encoded by WP_073096717.1.

Subsystem: Valine, leucine, and isoleucine metabolism